Organism: Allium sativum
Source: MapMan bin assignment (PLAZA 5.0)

Genes assigned to this bin (14):
Asa2G04823, Asa2G01695, Asa8G05033, Asa2G04825, Asa8G05035, Asa2G04821, Asa2G04869, Asa8G05322, Asa3G00314, Asa8G01486, Asa2G01706, Asa8G05005, Asa2G01155, Asa3G03397

MapMan bin: Secondary metabolism > terpenoids > terpene biosynthesis > mono-/sesquiterpene-/diterpene synthase
Identifier: 9.1.4.2
Parent bin: Secondary metabolism > terpenoids > terpene biosynthesis
